Organism: Sus scrofa

Receptors in cell-cell communication lists:
1. CSF3R: listed by ConnectomeDB2025; inferred from the human pair; PMID 10364174, 11091218, 16492764

Ligand: CSF3
Protein name: Granulocyte colony-stimulating factor